One subsystem of EMBL GEMs Thermogemmatispora carboxidivorans PM5, a genome-scale metabolic model of Thermogemmatispora carboxidivorans PM5: 6 reactions.
The model file names no subsystems; reactions are grouped by the subsystem or pathway that their identifiers have in BiGG, VMH, KEGG or MetaCyc, so a group may be only a fragment of its pathway.

1. Ketogluconate transport via diffusion  extracellular to periplasm
   2-Dehydro-D-gluconate [extracellular space] <-> 2-Dehydro-D-gluconate [periplasm]

2. 3,4DHBZt2
   3,4-Dihydroxybenzoate [extracellular space] <-> 3,4-Dihydroxybenzoate [periplasm]

3. 4-hydroxybenzaldehyde transport via diffusion (extracellular to periplasm)
   4-Hydroxybenzaldehyde [extracellular space] <-> 4-Hydroxybenzaldehyde [periplasm]

4. Benzaldehyde transport via diffusion (Extra-organism to periplasm)
   Benzaldehyde [periplasm] <-> Benzaldehyde [extracellular space]

5. 4-hydroxyphenylacetate transport via diffusion (extracellular to periplasm)
   4-Hydroxyphenylacetate [extracellular space] <-> 4-Hydroxyphenylacetate [periplasm]

6. Tetradecenoate transport via facilitated irreversible diffusion (extracellular to periplasm)
   Tetradecenoate (n-C14:1) [extracellular space] -> Tetradecenoate (n-C14:1) [periplasm]

Subsystem: Transport, Outer Membrane